EMBL GEMs Pseudorhodobacter aquimaris KCTC 23043: Amino Acid Metabolism
Organism: Pseudorhodobacter aquimaris KCTC 23043
5 reactions and 5 genes.
The model file names no subsystems; reactions are grouped by the subsystem or pathway that their identifiers have in BiGG, VMH, KEGG or MetaCyc, so a group may be only a fragment of its pathway.

- L-Alanine + H2O + Nicotinamide adenine dinucleotide → H+ + Nicotinamide adenine dinucleotide - reduced + Ammonium + Pyruvate in the cytosol. L-alanine dehydrogenase (EC 1.4.1.1), encoded by WP_050528071.1.
- L-Aspartate 4-semialdehyde + H+ + Nicotinamide adenine dinucleotide phosphate - reduced + Putrescine → H2O + Nicotinamide adenine dinucleotide phosphate + Carboxyspermidine in the cytosol. Carboxyspermidine dehydrogenase (EC 1.5.1.43), encoded by WP_050526962.1.
- H+ + Carboxyspermidine → CO2 + Spermidine in the cytosol. Carboxynorspermidine decarboxylase (EC 4.1.1.96), encoded by WP_050527129.1.
- N2-Acetyl-L-ornithine + L-Glutamate ⇌ N-Acetyl-L-glutamate + Ornithine in the cytosol. Ornithine transacetylase (EC 2.3.1.35), encoded by WP_050527712.1 or WP_083445080.1.
- L-Homoserine + O-Phospho-L-serine → O-Phospho-L-homoserine + L-Serine in the cytosol. Phosphoserine:homoserine phosphotransferase, no gene assigned.